A KEGG organism pathway
Organism: Taylorella equigenitalis 14/56 (Prokaryotes > Bacteria > Betaproteobacteria > Taylorella)
Derived from the reference map by orthology, which does not show that the pathway is active here.

Reaction sequence 1
1. L-Glutamate => L-Glutamyl-tRNA(Glu). tRNA(Glu) + L-Glutamate + ATP <=> L-Glutamyl-tRNA(Glu) + Diphosphate + AMP (R05578, EC 6.1.1.17). Catalysed by glutamyl-tRNA synthetase: gltX (KUK_0282).
2. L-Glutamyl-tRNA(Glu) => (S)-4-Amino-5-oxopentanoate. L-Glutamyl-tRNA(Glu) + NADPH + H+ <=> (S)-4-Amino-5-oxopentanoate + tRNA(Glu) + NADP+ (R04109, EC 1.2.1.70). Catalysed by glutamyl-tRNA reductase: KUK_1240.
3. (S)-4-Amino-5-oxopentanoate => 5-Aminolevulinate. 5-Aminolevulinate <=> (S)-4-Amino-5-oxopentanoate (R02272, EC 5.4.3.8). Catalysed by glutamate-1-semialdehyde 2,1-aminomutase: hemL (KUK_0263).
4. 5-Aminolevulinate => Porphobilinogen. 2 5-Aminolevulinate <=> Porphobilinogen + 2 H2O (R00036, EC 4.2.1.24). Catalysed by porphobilinogen synthase: KUK_0807.
5. Porphobilinogen => Hydroxymethylbilane. 4 Porphobilinogen + H2O <=> Hydroxymethylbilane + 4 Ammonia (R00084, EC 2.5.1.61). Catalysed by hydroxymethylbilane synthase: hemC (KUK_1261).
6. Hydroxymethylbilane => Uroporphyrinogen III. Hydroxymethylbilane <=> Uroporphyrinogen III + H2O (R03165, EC 4.2.1.75). Catalysed by uroporphyrinogen-III synthase: hemD (KUK_1260).
7. Uroporphyrinogen III => Coproporphyrinogen III. Uroporphyrinogen III <=> Coproporphyrinogen III + 4 CO2 (R03197, EC 4.1.1.37). Catalysed by uroporphyrinogen decarboxylase: UroD (KUK_1444).
8. Coproporphyrinogen III => Protoporphyrinogen IX. Coproporphyrinogen III + 2 S-Adenosyl-L-methionine <=> Protoporphyrinogen IX + 2 CO2 + 2 L-Methionine + 2 5'-Deoxyadenosine (R06895, EC 1.3.98.3). Catalysed by oxygen-independent coproporphyrinogen III oxidase: KUK_0885.
9. Protoporphyrinogen IX => Protoporphyrin. Protoporphyrinogen IX + 3 Acceptor <=> Protoporphyrin + 3 Reduced acceptor (R12605, EC 1.3.99.-). Catalysed by protoporphyrinogen IX oxidase: KUK_0452.
10. Protoporphyrin => Heme. Protoporphyrin + Fe2+ <=> Heme + 2 H+ (R00310, EC 4.98.1.1). Catalysed by protoporphyrin/coproporphyrin ferrochelatase: hemH (KUK_0156).

Further reactions
- Coproporphyrin III => Fe-coproporphyrin III. Fe-coproporphyrin III + 2 H+ <=> Coproporphyrin III + Fe2+ (R11329, EC 4.99.1.9). Catalysed by protoporphyrin/coproporphyrin ferrochelatase: hemH.
- Uroporphyrinogen I => Coproporphyrinogen I. Uroporphyrinogen I <=> Coproporphyrinogen I + 4 CO2 (R04972, EC 4.1.1.37). Catalysed by uroporphyrinogen decarboxylase: UroD.
- Fe2+ => Fe3+. Oxygen + 4 Fe2+ + 4 H+ <=> 4 Fe3+ + 2 H2O (R00078, EC 1.16.3.1). Catalysed by bacterioferritin: KUK_1375, bfr (KUK_1039).
- Heme => Biliverdin-IX-delta + Fe2+. Heme + 3 Reduced acceptor + 3 Oxygen <=> Biliverdin-IX-delta + CO + Fe2+ + 3 Acceptor + 3 H2O (R11816, EC 1.14.99.58). Catalysed by heme oxygenase (biliverdin-IX-beta and delta-forming): KUK_1492.
- Heme => Biliverdin-IX-beta + Fe2+. Heme + 3 Reduced acceptor + 3 Oxygen <=> Biliverdin-IX-beta + CO + Fe2+ + 3 Acceptor + 3 H2O (R11817, EC 1.14.99.58). Catalysed by heme oxygenase (biliverdin-IX-beta and delta-forming): KUK_1492.

The pathway described above: Porphyrin metabolism - Taylorella equigenitalis 14/56
KEGG pathway teg00860
Class: Metabolism > Metabolism of cofactors and vitamins

Porphyrins are a group of chemical compounds with the backbone ring structure consisting of four linked pyrrole units. Metal complexes of porphyrins, as well as those of corrinoids with the one-carbon shorter ring structure, play important biological roles. They include iron-containing heme, magnesium-containing chlorophyll, nickel-containing coenzyme F430 and cobalt-containing cobamide (such as vitamin B12 coenzyme) as shown in this map.

Modules complete in this genome
- Heme biosynthesis, plants and bacteria, glutamate => heme (M00121)
